One subsystem of KBase model GCF_001305615.1, a genome-scale metabolic model of Actibacterium sp. EMB200-NS6: 6 reactions and 7 genes.
The model file names no subsystems; reactions are grouped by the subsystem or pathway that their identifiers have in BiGG, VMH, KEGG or MetaCyc, so a group may be only a fragment of its pathway.

reaction | equation | compartment | EC | gene rule | PMID
dTTP:alpha-D-glucose-1-phosphate thymidylyltransferase | Glucose-1-phosphate + TTP ⇌ PPi + dTDPglucose | cytosol | 2.7.7.24 | TQ29_RS17130 | -
dTDPglucose 4,6-hydro-lyase | dTDPglucose → H2O + dTDP-4-oxo-6-deoxy-D-glucose | cytosol | 4.2.1.46 | TQ29_RS17120 and TQ29_RS05105 | -
dTDP-4-dehydro-6-deoxy-D-glucose 3,5-epimerase | dTDP-4-oxo-6-deoxy-D-glucose ⇌ dTDP-4-oxo-L-rhamnose | cytosol | 5.1.3.13 | TQ29_RS17115 | -
dTDP-6-deoxy-L-mannose:NADP+ 4-oxidoreductase | NADP + dTDP-rhamnose ⇌ NADPH + H+ + dTDP-4-oxo-L-rhamnose | cytosol | 1.1.1.133 | TQ29_RS17125 | -
1D-myo-Inositol 3-phosphate phosphohydrolase | H2O + Inositol 3-phosphate → Phosphate + L-Inositol | cytosol | 3.1.3.25 | TQ29_RS04065 | -
ATP:D-glucose 6-phosphotransferase | ATP + D-Glucose ⇌ ADP + H+ + D-glucose-6-phosphate | cytosol | 2.7.1.1, 2.7.1.2 | TQ29_RS07605 | -

Genes: TQ29_RS17115, TQ29_RS17120, TQ29_RS05105, TQ29_RS17130, TQ29_RS04065, TQ29_RS07605, TQ29_RS17125

Subsystem: Streptomycin biosynthesis